# Mycolic acid biosynthesis - Marivirga arenosa
KEGG pathway marp00074
Organism: Marivirga arenosa (Prokaryotes > Bacteria > Bacteroidota > Marivirga)
Genes are placed on KEGG's reference pathway by orthology. The organism may not use every step.
Only part of this genome's gene assignments is listed here.
Class: Metabolism > Lipid metabolism

Mycolic acids are alpha-alkyl, beta-hydroxy long-chain fatty acids, which are essential components of the cell walls of mycobacteria and related bacteria such as Nocardia and Rhodococcus. The structures of mycolic acids are composed of a meromycolic chain and an alpha-branch. Functional groups and carbon chain lengths vary depending on the genus, species and strain levels of bacteria. Corynebacteria also synthesize mycolic acids, called corynomycolic acids, which are shorter and less modified than mycobacterial mycolic acids. In mycobacteria, the biosynthetic pathway starts with de novo synthesis and elongation of fatty acids by FAS I and FAS II, respectively. FAS II products undergo further elongation, desaturation and modification to produce meromycolic acids, while carboxylation of very-long-chain acyl-CoA further elongated by FAS I yields carboxyacyl-CoA (alpha-branch). Mycolic beta-ketoester formed by condensation of the activated meromycolic chain and the carboxylated acyl chain, upon reduction, leads to the mature mycolate, TMM (trehalose monomycolate). Mycolyltransferase (Ag85) then catalyzes the transfer of a mycolate from TMM to the cell wall arabinogalactan and to other TMMs to form mAGP and TDM (trehalose dimycolate), respectively.

## Reactions
* Malonyl-CoA + Acyl-carrier protein => Malonyl-[acyl-carrier protein]. Malonyl-CoA + Acyl-carrier protein <=> CoA + Malonyl-[acyl-carrier protein] (R01626, EC 2.3.1.39). Catalysed by [acyl-carrier-protein] S-malonyltransferase: fabD (QYS47_17195).
